FOXJ1
Organism: Homo sapiens

Predicted complexes listed under this subunit:
FOXJ1, MTMR4 [hu.MAP3]
CDK20, FOXJ1, MTMR4 [hu.MAP3]
CDK20, FOXJ1, TBC1D32, MTMR4 [hu.MAP3]
CDK20, FOXJ1, TBC1D32, CFAP20 [hu.MAP3]
CDK20, FOXJ1, TBC1D32, MTMR4, CFAP20 [hu.MAP3]